Organism: Bifidobacterium mellis. Proteins placed by automatic annotation (unreviewed entries).

Sub-pathway: D-alanine from L-alanine
Step 1 of 1: alanine racemase (EC 5.1.1.1). Genes: JF70_11370 (A0A0F4KUY7)
  L-alanine = D-alanine [RHEA:20249]

Pathway: D-alanine biosynthesis (amino-acid biosynthesis) in Bifidobacterium mellis.
